One subsystem of EMBL GEMs Herbaspirillum seropedicae Z67, a genome-scale metabolic model of Herbaspirillum seropedicae Z67: 4 reactions and 3 genes.
The model file names no subsystems; reactions are grouped by the subsystem or pathway that their identifiers have in BiGG, VMH, KEGG or MetaCyc, so a group may be only a fragment of its pathway.

reaction | equation | compartment | EC | gene rule | PMID
5 carboxymethyl 2 hydroxymuconate delta isomerase | 5-Carboxymethyl-2-hydroxymuconate -> 5-Carboxy-2-oxohept-3-enedioate | cytosol | 5.3.3.10 | ACP92_RS01415 | -
5 carboxy 2 oxohept 3 enedioate decarboxylation | H+ + 5-Carboxy-2-oxohept-3-enedioate -> CO2 + 2-Hydroxyhepta-2-4-dienedioate | cytosol | - | ACP92_RS17810 | -
4 hydroxyphenylacetate 3 monooxygenase nadh | H+ + Nicotinamide adenine dinucleotide - reduced + O2 + 4-Hydroxyphenylacetate -> H2O + Nicotinamide adenine dinucleotide + 3-4-Dihydroxyphenylacetate | cytosol | 1.14.14.9 | hpaC | -
3 4 dihydroxyphenylacetate 2 3 dioxygenase | O2 + 3-4-Dihydroxyphenylacetate -> H+ + 2-Hydroxy-5-carboxymethylmuconate-Semialdehyde | cytosol | 1.13.11.15 | - | -

Genes: ACP92_RS01415, hpaC, ACP92_RS17810

Subsystem: 4 hydroxyphenylacetate catabolism